Prephenate biosynthesis in Nonomuraea terrae

Class: Metabolic intermediate biosynthesis. Proteins placed by automatic annotation (unreviewed entries).

Sub-pathway: prephenate from chorismate
Step 1 of 1: chorismate mutase (EC 5.4.99.5). Genes: E1286_09470 (A0A4R4Z3Q1)
  chorismate = prephenate [RHEA:13897]

Not placed at a step:
Other members. Genes: E1286_39130 (A0A4R4XWA9)
